Vitamin A metabolism in Actinobacillus pleuropneumoniae serovar 9 str CVJ13261
Subsystem of AGORA2 Actinobacillus pleuropneumoniae serovar 9 str CVJ13261, a genome-scale metabolic model of Actinobacillus pleuropneumoniae serovar 9 str CVJ13261, version 2.01. It holds 4 reactions and 5 genes.

reaction | equation | compartment | EC | gene rule | PMID
RDH1: Retinol Dehydrogenase (All-Trans) | NAD+ + All-trans-Retinol ⇌ H+ + NADH + All-trans-Retinal | cytosol | 1.1.1.1, 1.1.1.105 | APPSER9_RS05470 or APPSER9_RS10345 | -
RETI1: Retinol Isomerase (11-Cis) | All-trans-Retinol ⇌ 11-cis-retinol | cytosol | 5.2.1.7 | tpiA [WP_005599672.1] | -
HMR_6671: Long-Chain-Alcohol O-Fatty-Acyltransferase | Palmitoyl-CoA (n-C16:0CoA) + 11-cis-retinol ⇌ 11-Cis-Retinyl-Palmitate + CoA | cytosol | 2.3.1.75, 2.3.1.76, 2.3.1.135 | APPSER9_RS03375 or WP_005604046.1 | -
RTNLAT: Acyl-CoA:retinol O-acyltransferase | Acyl coenzyme A + All-trans-Retinol ⇌ Retinyl Ester + CoA + H+ | cytosol | - | WP_005604046.1 or APPSER9_RS03375 | -

Genes: APPSER9_RS03375, WP_005604046.1, APPSER9_RS05470, APPSER9_RS10345, tpiA